EMBL GEMs bacterium A37T11: Sulfur metabolism
Organism: bacterium A37T11
3 reactions and 3 genes.
The model file names no subsystems; reactions are grouped by the subsystem or pathway that their identifiers have in BiGG, VMH, KEGG or MetaCyc, so a group may be only a fragment of its pathway.

- Adenosine 5'-phosphosulfate + Reduced thioredoxin -> AMP + 2 H+ + Sulfite + Oxidized thioredoxin in the cytosol. Adenosine 5'-phosphosulfate reductase; (EC 1.8.4.10), encoded by WP_092390205.1.
- 5 H+ + 3 Nicotinamide adenine dinucleotide phosphate - reduced + Sulfite -> 3 H2O + Hydrogen sulfide + 3 Nicotinamide adenine dinucleotide phosphate in the cytosol. Sulfite reductase (NADPH2) (EC 1.8.1.2), encoded by WP_092390202.1 and WP_092391093.1.
- 3 H2O + 3 Nicotinamide adenine dinucleotide phosphate + Methanethiol <-> 4 H+ + Methanesulfonate + 3 Nicotinamide adenine dinucleotide phosphate - reduced in the cytosol. Metanesulfonate reductase  NADPH2 (EC 1.8.2.2), no gene assigned.